Pathway: Taurine and hypotaurine metabolism - Virgibacillus salarius
KEGG pathway vss00430
Organism: Virgibacillus salarius (Prokaryotes > Bacteria > Bacilli > Virgibacillus)
The steps and any description are KEGG's general ones. This genome's genes are matched to them by orthology.
Only part of this genome's gene assignments is listed here.
Class: Metabolism > Metabolism of other amino acids

Phosphate acetyltransferase-acetate kinase pathway, acetyl-CoA => acetate (module M00579, complete in this genome):
1) Acetyl-CoA <=> Acetyl phosphate. Acetyl-CoA + Orthophosphate <=> CoA + Acetyl phosphate (R00230, EC 2.3.1.8). Catalysed by phosphate acetyltransferase: pta (PD280_09300).
2) Acetyl phosphate <=> Acetate. ATP + Acetate <=> ADP + Acetyl phosphate (R00315, EC 2.7.2.1). Catalysed by acetate kinase: PD280_13870.

Further reactions:
* L-Alanine <=> Pyruvate. L-Alanine + NAD+ + H2O <=> Pyruvate + Ammonia + NADH + H+ (R00396, EC 1.4.1.1). Catalysed by alanine dehydrogenase: ald (PD280_07645).

Modules complete in this genome:
* Phosphate acetyltransferase-acetate kinase pathway, acetyl-CoA => acetate (M00579)
